Nicotinate and nicotinamide metabolism in Photobacterium phosphoreum
Subsystem of Photobacterium_phosphoreum_S49_bc44_testmultiplegenomes (TheMEMOLab/SalmonMicrobialGenomeAtlas_SMGA), a genome-scale metabolic model of Photobacterium phosphoreum. It holds 17 reactions and 34 genes.
The model file names no subsystems; reactions are grouped by the subsystem or pathway that their identifiers have in BiGG, VMH, KEGG or MetaCyc, so a group may be only a fragment of its pathway.

1. NAD plus phosphohydrolase (R_rxn00076), EC 3.6.1.22, 3.6.1.9
   H2O + Nicotinamide adenine dinucleotide → 2 H+ + AMP + NMN  (cytosol)
   Genes: Photobacterium_phosphoreum_S49_bc44__testmultiplegenomes.RAST.CDS.1719

2. ATP nicotinamide nucleotide adenylyltransferase (R_rxn00105), EC 2.7.7.1, 2.7.7.18
   ATP + NMN → Diphosphate + Nicotinamide adenine dinucleotide  (cytosol)
   Genes: Photobacterium_phosphoreum_S49_bc44__testmultiplegenomes.RAST.CDS.4754

3. Nicotinamide D ribonucleotide amidohydrolase (R_rxn01669), EC 3.5.1.42
   H2O + NMN ⇌ Ammonium + Nicotinate D-ribonucleotide  (cytosol)
   Genes: Photobacterium_phosphoreum_S49_bc44__testmultiplegenomes.RAST.CDS.2486

4. Nicotinate D ribonucleotide diphosphate phosphoribosyltransferase (R_rxn01265), EC 2.4.2.11
   Diphosphate + Nicotinate D-ribonucleotide ⇌ 5-Phospho-alpha-D-ribose 1-diphosphate + Nicotinate  (cytosol)
   Genes: Photobacterium_phosphoreum_S49_bc44__testmultiplegenomes.RAST.CDS.231

5. Nicotinate D ribonucleoside orthophosphate ribosyltransferase (R_rxn01647), EC 2.4.2.1
   Phosphate + Nicotinate D-ribonucleoside ⇌ H+ + Alpha-D-Ribose 1-phosphate + Nicotinate  (cytosol)
   Genes: Photobacterium_phosphoreum_S49_bc44__testmultiplegenomes.RAST.CDS.1336 or Photobacterium_phosphoreum_S49_bc44__testmultiplegenomes.RAST.CDS.2579 or Photobacterium_phosphoreum_S49_bc44__testmultiplegenomes.RAST.CDS.4253 or Photobacterium_phosphoreum_S49_bc44__testmultiplegenomes.RAST.CDS.2840

6. nicotinic acid mononucleotide pyrophosphorylase (R_rxn08981), EC 2.4.2.11, 6.3.4.21
   ATP + H2O + 5-Phospho-alpha-D-ribose 1-diphosphate + Nicotinate → H+ + ADP + Phosphate + Diphosphate + Nicotinate D-ribonucleotide  (cytosol)
   Genes: Photobacterium_phosphoreum_S49_bc44__testmultiplegenomes.RAST.CDS.231

7. ATP nicotinamide nucleotide adenylyltransferase (R_rxn02155), EC 2.7.7.1, 2.7.7.18
   ATP + Nicotinate D-ribonucleotide ⇌ Diphosphate + Deamino-NAD+  (cytosol)
   Genes: Photobacterium_phosphoreum_S49_bc44__testmultiplegenomes.RAST.CDS.4754

8. deamido NAD plus ammonia ligase AMP forming (R_rxn00138), EC 6.3.1.5, 6.3.5.1
   ATP + Ammonium + Deamino-NAD+ → 2 H+ + Diphosphate + AMP + Nicotinamide adenine dinucleotide  (cytosol)
   Genes: Photobacterium_phosphoreum_S49_bc44__testmultiplegenomes.RAST.CDS.4753

9. Nicotinate D ribonucleotide phosphohydrolase (R_rxn02400), EC 3.1.3.5
   H2O + Nicotinate D-ribonucleotide → Phosphate + Nicotinate D-ribonucleoside  (cytosol)
   Genes: Photobacterium_phosphoreum_S49_bc44__testmultiplegenomes.RAST.CDS.2479 or (Photobacterium_phosphoreum_S49_bc44__testmultiplegenomes.RAST.CDS.4311 or Photobacterium_phosphoreum_S49_bc44__testmultiplegenomes.RAST.CDS.2696 or Photobacterium_phosphoreum_S49_bc44__testmultiplegenomes.RAST.CDS.3027 or Photobacterium_phosphoreum_S49_bc44__testmultiplegenomes.RAST.CDS.4735 or Photobacterium_phosphoreum_S49_bc44__testmultiplegenomes.RAST.CDS.2697 or Photobacterium_phosphoreum_S49_bc44__testmultiplegenomes.RAST.CDS.3026 or Photobacterium_phosphoreum_S49_bc44__testmultiplegenomes.RAST.CDS.4310) or (Photobacterium_phosphoreum_S49_bc44__testmultiplegenomes.RAST.CDS.1974 or Photobacterium_phosphoreum_S49_bc44__testmultiplegenomes.RAST.CDS.1261 or Photobacterium_phosphoreum_S49_bc44__testmultiplegenomes.RAST.CDS.2479)

10. N Ribosylnicotinamide orthophosphate ribosyltransferase (R_rxn01646), EC 2.4.2.1
   Phosphate + N Ribosylnicotinamide ⇌ H+ + Alpha-D-Ribose 1-phosphate + Nicotinamide  (cytosol)
   Genes: (Photobacterium_phosphoreum_S49_bc44__testmultiplegenomes.RAST.CDS.2840 or Photobacterium_phosphoreum_S49_bc44__testmultiplegenomes.RAST.CDS.4253 or Photobacterium_phosphoreum_S49_bc44__testmultiplegenomes.RAST.CDS.2579 or Photobacterium_phosphoreum_S49_bc44__testmultiplegenomes.RAST.CDS.1336) or Photobacterium_phosphoreum_S49_bc44__testmultiplegenomes.RAST.CDS.3637

11. Nicotinamide amidohydrolase (R_rxn00938), EC 3.5.1.19, 3.5.1.4
   H2O + Nicotinamide → Ammonium + Nicotinate  (cytosol)
   Genes: Photobacterium_phosphoreum_S49_bc44__testmultiplegenomes.RAST.CDS.3582

12. Nicotinate nucleotide pyrophosphate phosphoribosyltransferase carboxylating (R_rxn02402), EC 2.4.2.19
   H+ + 5-Phospho-alpha-D-ribose 1-diphosphate + Quinolinate → Diphosphate + CO2 + Nicotinate D-ribonucleotide  (cytosol)
   Genes: Photobacterium_phosphoreum_S49_bc44__testmultiplegenomes.RAST.CDS.2350 or Photobacterium_phosphoreum_S49_bc44__testmultiplegenomes.RAST.CDS.2351

13. Nicotinamide ribonucleotide phosphohydrolase (R_rxn01670), EC 3.1.3.5
   H2O + NMN → Phosphate + N Ribosylnicotinamide  (cytosol)
   Genes: Photobacterium_phosphoreum_S49_bc44__testmultiplegenomes.RAST.CDS.3695 or (Photobacterium_phosphoreum_S49_bc44__testmultiplegenomes.RAST.CDS.2696 or Photobacterium_phosphoreum_S49_bc44__testmultiplegenomes.RAST.CDS.4311 or Photobacterium_phosphoreum_S49_bc44__testmultiplegenomes.RAST.CDS.3027 or Photobacterium_phosphoreum_S49_bc44__testmultiplegenomes.RAST.CDS.4735 or Photobacterium_phosphoreum_S49_bc44__testmultiplegenomes.RAST.CDS.2697 or Photobacterium_phosphoreum_S49_bc44__testmultiplegenomes.RAST.CDS.4310 or Photobacterium_phosphoreum_S49_bc44__testmultiplegenomes.RAST.CDS.3026) or Photobacterium_phosphoreum_S49_bc44__testmultiplegenomes.RAST.CDS.2479

14. ATP NAD plus 2 phosphotransferase (R_rxn00077), EC 2.7.1.23
   ATP + Nicotinamide adenine dinucleotide ⇌ H+ + ADP + Nicotinamide adenine dinucleotide phosphate  (cytosol)
   Genes: Photobacterium_phosphoreum_S49_bc44__testmultiplegenomes.RAST.CDS.1295

15. NADPH NAD plus oxidoreductase (R_rxn00083), EC 1.6.1.1, 1.6.1.2, 1.6.1.3
   Nicotinamide adenine dinucleotide + Nicotinamide adenine dinucleotide phosphate - reduced → Nicotinamide adenine dinucleotide - reduced + Nicotinamide adenine dinucleotide phosphate  (cytosol)
   Genes: (Photobacterium_phosphoreum_S49_bc44__testmultiplegenomes.RAST.CDS.4739 or Photobacterium_phosphoreum_S49_bc44__testmultiplegenomes.RAST.CDS.4738 or Photobacterium_phosphoreum_S49_bc44__testmultiplegenomes.RAST.CDS.4740) or (Photobacterium_phosphoreum_S49_bc44__testmultiplegenomes.RAST.CDS.1748 or Photobacterium_phosphoreum_S49_bc44__testmultiplegenomes.RAST.CDS.1747) or (Photobacterium_phosphoreum_S49_bc44__testmultiplegenomes.RAST.CDS.4738 or Photobacterium_phosphoreum_S49_bc44__testmultiplegenomes.RAST.CDS.4739 or Photobacterium_phosphoreum_S49_bc44__testmultiplegenomes.RAST.CDS.4740) or Photobacterium_phosphoreum_S49_bc44__testmultiplegenomes.RAST.CDS.4741

16. L aspartate oxygen oxidoreductase (R_rxn00338), EC 1.4.3.16
   O2 + L-Aspartate → H+ + Hydrogen peroxide + Iminoaspartate  (cytosol)
   Genes: Photobacterium_phosphoreum_S49_bc44__testmultiplegenomes.RAST.CDS.2454 or Photobacterium_phosphoreum_S49_bc44__testmultiplegenomes.RAST.CDS.2455

17. glycerone phosphate iminosuccinate alkyltransferase cyclizing (R_rxn02988), EC 2.5.1.72
   Iminoaspartate + Dihydroxyacetone phosphate → 2 H2O + Phosphate + Quinolinate  (cytosol)
   Genes: Photobacterium_phosphoreum_S49_bc44__testmultiplegenomes.RAST.CDS.798

Genes: Photobacterium_phosphoreum_S49_bc44__testmultiplegenomes.RAST.CDS.1719, Photobacterium_phosphoreum_S49_bc44__testmultiplegenomes.RAST.CDS.1295, Photobacterium_phosphoreum_S49_bc44__testmultiplegenomes.RAST.CDS.4739, Photobacterium_phosphoreum_S49_bc44__testmultiplegenomes.RAST.CDS.4738, Photobacterium_phosphoreum_S49_bc44__testmultiplegenomes.RAST.CDS.4740, Photobacterium_phosphoreum_S49_bc44__testmultiplegenomes.RAST.CDS.1748, Photobacterium_phosphoreum_S49_bc44__testmultiplegenomes.RAST.CDS.1747, Photobacterium_phosphoreum_S49_bc44__testmultiplegenomes.RAST.CDS.4741, Photobacterium_phosphoreum_S49_bc44__testmultiplegenomes.RAST.CDS.4754, Photobacterium_phosphoreum_S49_bc44__testmultiplegenomes.RAST.CDS.4753, Photobacterium_phosphoreum_S49_bc44__testmultiplegenomes.RAST.CDS.2454, Photobacterium_phosphoreum_S49_bc44__testmultiplegenomes.RAST.CDS.2455, Photobacterium_phosphoreum_S49_bc44__testmultiplegenomes.RAST.CDS.3582, Photobacterium_phosphoreum_S49_bc44__testmultiplegenomes.RAST.CDS.231, Photobacterium_phosphoreum_S49_bc44__testmultiplegenomes.RAST.CDS.2840, Photobacterium_phosphoreum_S49_bc44__testmultiplegenomes.RAST.CDS.4253, Photobacterium_phosphoreum_S49_bc44__testmultiplegenomes.RAST.CDS.2579, Photobacterium_phosphoreum_S49_bc44__testmultiplegenomes.RAST.CDS.1336, Photobacterium_phosphoreum_S49_bc44__testmultiplegenomes.RAST.CDS.3637, Photobacterium_phosphoreum_S49_bc44__testmultiplegenomes.RAST.CDS.2486, Photobacterium_phosphoreum_S49_bc44__testmultiplegenomes.RAST.CDS.3695, Photobacterium_phosphoreum_S49_bc44__testmultiplegenomes.RAST.CDS.2696, Photobacterium_phosphoreum_S49_bc44__testmultiplegenomes.RAST.CDS.4311, Photobacterium_phosphoreum_S49_bc44__testmultiplegenomes.RAST.CDS.3027, Photobacterium_phosphoreum_S49_bc44__testmultiplegenomes.RAST.CDS.4735, Photobacterium_phosphoreum_S49_bc44__testmultiplegenomes.RAST.CDS.2697, Photobacterium_phosphoreum_S49_bc44__testmultiplegenomes.RAST.CDS.4310, Photobacterium_phosphoreum_S49_bc44__testmultiplegenomes.RAST.CDS.3026, Photobacterium_phosphoreum_S49_bc44__testmultiplegenomes.RAST.CDS.2479, Photobacterium_phosphoreum_S49_bc44__testmultiplegenomes.RAST.CDS.1974, Photobacterium_phosphoreum_S49_bc44__testmultiplegenomes.RAST.CDS.1261, Photobacterium_phosphoreum_S49_bc44__testmultiplegenomes.RAST.CDS.2350, Photobacterium_phosphoreum_S49_bc44__testmultiplegenomes.RAST.CDS.2351, Photobacterium_phosphoreum_S49_bc44__testmultiplegenomes.RAST.CDS.798